Organism: Selaginella moellendorffii
Source: MapMan bin assignment (PLAZA 5.0)

Genes assigned to this bin (1):
- SMO119G0028

MapMan bin: RNA processing > RNA surveillance > mRNA deadenylation-dependent decay > XRN4-exoribonuclease cofactor (LARP1)
Identifier: 16.4.2.4
Parent bin: RNA processing > RNA surveillance > mRNA deadenylation-dependent decay
